One subsystem of EMBL GEMs Scytonema tolypothrichoides VB 61278, a genome-scale metabolic model of Scytonema tolypothrichoides VB 61278: 23 reactions and 8 genes.
The model file names no subsystems; reactions are grouped by the subsystem or pathway that their identifiers have in BiGG, VMH, KEGG or MetaCyc, so a group may be only a fragment of its pathway.

- Acetaldehyde [extracellular space] <-> Acetaldehyde [cytosol]. Acetaldehyde reversible transport, spontaneous (no gene).
- Benzoate [extracellular space] <-> Benzoate [cytosol]. Benzoate transport (diffusion), spontaneous (no gene).
- 1,5-Diaminopentane [cytosol] + H+ [extracellular space] + L-Lysine [extracellular space] -> H+ [cytosol] + L-Lysine [cytosol] + 1,5-Diaminopentane [extracellular space]. Lysine/Cadaverine antiporter, no gene assigned.
- Choline [extracellular space] + H+ [extracellular space] <-> Choline [cytosol] + H+ [cytosol]. Choline transport via proton symport, no gene assigned.
- CO2 [extracellular space] <-> CO2 [cytosol]. CO2 transporter via diffusion, spontaneous (no gene).
- D-Glyceraldehyde [extracellular space] <-> D-Glyceraldehyde [cytosol]. Glyceraldehyde facilitated diffusion, encoded by WP_048867237.1.
- Glycerol [cytosol] <-> Glycerol [extracellular space]. Glycerol transport via channel, encoded by WP_048867237.1.
- Guanine [extracellular space] + H+ [extracellular space] -> Guanine [cytosol] + H+ [cytosol]. Guanine reversible transport via proton symport, no gene assigned.
- H2O [extracellular space] <-> H2O [cytosol]. H2O transport via diffusion, spontaneous (no gene).
- Hydrogen sulfide [extracellular space] <-> Hydrogen sulfide [cytosol]. H2St, spontaneous (no gene).
- Hypoxanthine [extracellular space] <-> Hypoxanthine [cytosol]. Hypoxanthine transport, no gene assigned.
- H+ [extracellular space] + Indole [extracellular space] <-> H+ [cytosol] + Indole [cytosol]. Indole transport via proton symport, reversible, no gene assigned.
- H+ [extracellular space] + Potassium [extracellular space] -> H+ [cytosol] + Potassium [cytosol]. Potassium reversible transport  via proton symport, encoded by WP_048870274.1 or WP_048870504.1.
- H+ [extracellular space] + L-Lactate [extracellular space] <-> H+ [cytosol] + L-Lactate [cytosol]. L lactate reversible transport via proton symport, encoded by WP_048868602.1.
- Sodium [cytosol] + H+ [extracellular space] -> H+ [cytosol] + Sodium [extracellular space]. Sodium proton antiporter  HNA is 11, encoded by WP_048873319.1.
- Ammonium [extracellular space] <-> Ammonium [cytosol]. Ammonia reversible transport, encoded by WP_048868433.1 (can also be spontaneous).
- Nitric oxide [extracellular space] <-> Nitric oxide [cytosol]. NO transport (diffusion), no gene assigned.
- O2 [extracellular space] <-> O2 [cytosol]. O2 transport  diffusion, spontaneous (no gene).
- H+ [extracellular space] + Phosphate [extracellular space] <-> H+ [cytosol] + Phosphate [cytosol]. Phosphate reversible transport via symport, encoded by WP_048868067.1.
- Ornithine [cytosol] + Putrescine [extracellular space] <-> Putrescine [cytosol] + Ornithine [extracellular space]. Putrescine/ornithine antiporter, encoded by WP_048868259.1.
- H+ [extracellular space] + Pyruvate [extracellular space] <-> H+ [cytosol] + Pyruvate [cytosol]. Pyruvate transport in via proton symport, encoded by WP_048868602.1.
- Spermidine [cytosol] + H+ [extracellular space] -> H+ [cytosol] + Spermidine [extracellular space]. Spermidine transport out via proton antiport, no gene assigned.
- Urea [extracellular space] <-> Urea [cytosol]. Urea transport via facilitate diffusion, encoded by WP_048867237.1.

Subsystem: Transport, extracellular